A KEGG organism pathway
Organism: Dactylosporangium fulvum (Prokaryotes > Bacteria > Actinomycetota > Dactylosporangium)
The steps and any description are KEGG's general ones. This genome's genes are matched to them by orthology.

[Genes]
- Dfulv_43865: NADP-dependent isocitrate dehydrogenase [K00031; EC 1.1.1.42]
- Dfulv_00805: FAD-binding oxidoreductase [K00273; EC 1.4.3.3]
- Dfulv_07435: FAD-binding oxidoreductase [K00273; EC 1.4.3.3]
- Dfulv_05985: FAD-binding oxidoreductase [K00803; EC 2.5.1.26]
- Dfulv_00240: hydroxymethylglutaryl-CoA lyase [K01640; EC 4.1.3.4]
- Dfulv_34570: hydroxymethylglutaryl-CoA lyase [K01640; EC 4.1.3.4]
- Dfulv_30285: CoA transferase [K01796; EC 5.1.99.4]
- Dfulv_04230: AMP-binding protein [K01897; EC 6.2.1.3]
- Dfulv_38745: long-chain fatty acid--CoA ligase [K01897; EC 6.2.1.3]
- Dfulv_39425: long-chain fatty acid--CoA ligase [K01897; EC 6.2.1.3]
- nudC (Dfulv_05660): NAD(+) diphosphatase [K03426; EC 3.6.1.22]
- Dfulv_09890: catalase [K03781; EC 1.11.1.6]
- Dfulv_13935: superoxide dismutase [K04564; EC 1.15.1.1]
- Dfulv_19610: superoxide dismutase family protein [K04565; EC 1.15.1.1]

This pathway is Peroxisome - Dactylosporangium fulvum.
KEGG pathway dfu04146
Class: Cellular Processes > Transport and catabolism

Peroxisomes are essential organelles that play a key role in redox signalling and lipid homeostasis. They contribute to many crucial metabolic processes such as fatty acid oxidation, biosynthesis of ether lipids and free radical detoxification. The biogenesis of peroxisomes starts with the early peroxins PEX3, PEX16 and PEX19 and proceeds via several steps. The import of membrane proteins into peroxisomes needs PEX19 for recognition, targeting and insertion via docking at PEX3. Matrix proteins in the cytosol are recognized by peroxisomal targeting signals (PTS) and transported to the docking complex at the peroxisomal membrane. Peroxisomes' deficiencies lead to severe and often fatal inherited peroxisomal disorders (PD). PDs are usually classified in two groups. The first group is disorders of peroxisome biogenesis which include Zellweger syndrome, and the second group is single peroxisomal enzyme deficiencies.
